# Pathways of neurodegeneration - multiple diseases - Leopardus geoffroyi (Geoffroy's cat)
KEGG pathway lgf05022
Organism: Leopardus geoffroyi (Geoffroy's cat) (Eukaryotes > Animals > Mammals > Carnivora)
Derived from the reference map by orthology, which does not show that the pathway is active here.
Class: Human Diseases > Neurodegenerative disease

## Interactions and regulation (reference wiring, genes placed by orthology)
Key: -> activation, -| inhibition, => induced expression, =| repressed expression, --- binding, -+- dissociation, ..> indirect effect, -/- lost interaction, ... state change.
Protein --- UBA52 group (UBA52, RPS27A, UBB, UBC, 123599343 [UBB_C])
PRNP -| the complex of PSMA6 group (PSMA6, PSMA2, PSMA4, PSMA7, PSMA8, PSMA5, PSMA1, PSMA3, PSMB6, PSMB7, PSMB3, PSMB2, PSMB5, PSMB1, PSMB4, 123591825 [PSMA6]) + PSMC2 group (PSMC2, PSMC1, PSMC4, PSMC6, PSMC3, PSMC5, PSMD2, PSMD1, PSMD3, PSMD9, PSMD12, PSMD11, PSMD6, PSMD7, PSMD13, PSMD4, PSMD14, PSMD8, ADRM1, SEM1, 123609915 [SHFM1])
SOD1 -| the complex of PSMA6 group + PSMC2 group
SNCA -| the complex of PSMA6 group + PSMC2 group
Amyloid beta protein 40/Amyloid beta protein 42 -| the complex of PSMA6 group + PSMC2 group
HTT -| the complex of PSMA6 group + PSMC2 group
TARDBP -> PSMA6 group (indirect effect)
Amyloid beta protein 40/Amyloid beta protein 42 -> CHRM1/CHRM3/CHRM5; GRIN1 group (GRIN1, GRIN2A, GRIN2B, GRIN2C, GRIN2D)
Amyloid beta protein 40/Amyloid beta protein 42 -> GRM5 (indirect effect)
CHRM1/CHRM3/CHRM5 -> GNAQ
GNAQ -> PLCB1 group (PLCB1, PLCB4, PLCB2, PLCB3, PLCG1)
PLCB1 group -> Diacylglycerol; D-myo-Inositol 1,4,5-trisphosphate
Diacylglycerol -> PRKCA/PRKCB/PRKCG
PRKCA/PRKCB/PRKCG -| TRPC3
D-myo-Inositol 1,4,5-trisphosphate -> ITPR1/ITPR2/ITPR3
GRM5 -> GNAQ
Acetylcholine -> CHRM1/CHRM3/CHRM5
SPTBN2 -| GRM1 (phosphorylation)
GRM1 -> GNAQ
UBE2L3 --- UBA52 group
PRNP -> GRIN1 group (indirect effect)
PSEN1/PSEN2 -> ITPR1/ITPR2/ITPR3; RYR1/RYR2/RYR3
VAPB -| ATF6
ATF6 => DDIT3; HSPA5; XBP1
UBA1/UBA7 --- UBA52 group
L-Glutamate -> GRM5; GRIN1 group; GRIA1 group (GRIA1, GRIA2, GRIA3, GRIA4)
PDYN -> GRIN1 group
HTT -/- DLG4
DLG4 -> GRIN1 group
PRKN -> PLCB1 group
HTT -> ITPR1/ITPR2/ITPR3
ATXN2/ATXN2L/ATXN3 -> ITPR1/ITPR2/ITPR3
Calcium cation -> CALM3 group (CALM3, CALM2, CALML4, CALM1, CALML6, 123590535 [CALM], 123590817 [CALM])
CALM3 group -> PPP3CB group (PPP3CB, PPP3CC, PPP3CA, PPP3R1, PPP3R2)
PPP3CB group -> BAD (dephosphorylation)
BAD -> 123596914 [CYC] (indirect effect)
123596914 [CYC] -> CASP9
CASP9 -> CASP3
SOD1 -| HSPA5
HSPA5 -| ATF6; ERN1; EIF2AK3
ERN1 -> XBP1; TRAF2
TRAF2 -> MAP3K5; 123600580 [CASP12]
MAP3K5 -> MAP2K7
MAP2K7 -> MAPK8/MAPK10/MAPK9 (phosphorylation)
XBP1 => DDIT3
EIF2AK3 -> EIF2S1
EIF2S1 -> ATF4
ATF4 => DDIT3
SNCA -| HSPA5
Amyloid beta protein 40/Amyloid beta protein 42 -> CACNA1B group (CACNA1B, CACNA1C, CACNA1D, CACNA1F, CACNA1S); CHRNA7; FAS
FAS -> FADD
FADD -> CASP8
CASP8 -> BID
BID -> BAX; BAK1
PRNP -| CACNA1B group
HTT -| STX1A
STX1A -| CACNA1B group
PRNP -| HSPA5
HTT -> MAP3K10
MAP3K10 -> MAP2K7 (phosphorylation)
Rotenone -| ND1 group (ND1, ND3, ND4, ND4L, ND5, ND6, NDUFV1, NDUFV2, NDUFV3, NDUFA1, NDUFA2, NDUFA3, COXFA4L2, COXFA4, NDUFA5, NDUFA6, NDUFA7, NDUFA8, NDUFA9, NDUFA10, NDUFAB1, NDUFA11, NDUFA12, NDUFA13, NDUFB1, NDUFB2, NDUFB3, NDUFB4, NDUFB6, NDUFB7, NDUFB8, NDUFB9, NDUFB10, NDUFB11, NDUFS1, NDUFS2, NDUFS3, NDUFS4, NDUFS5, NDUFS6, NDUFS7, NDUFS8, NDUFC1, 123581635 [NDUFA1], 123582021 [NDUFA3], 123583649 [NDUFA4], 123598204 [NDUFA5], 123577515 [NDUFA12], 123601105 [NDUFC2])
FASLG -> FAS
1-Methyl-4-phenylpyridinium -| ND1 group
PINK1 -| ND1 group
SNCA -| ND1 group
TARDBP -| ND1 group
LRRK2 -> 123596914 [CYC] (indirect effect)
HTT -/- the complex of HIP1 + IFT57 + CASP8
the complex of HIP1 + IFT57 + CASP8 -> CASP3
123600580 [CASP12] -> CASP3
Maneb -| CYTB group (CYTB, 123579083 [UQCRFS1], 123586412 [CYC1], 123605639 [QCR1], 123589293 [QCR2], 123597819 [QCR6], 123603682 [QCR8], 123588409 [QCR9])
SOD1 -| VDAC1; TOMM40/TOMM40L
SOD1 -> Superoxide/Hydrogen peroxide (indirect effect)
Amyloid beta protein 40/Amyloid beta protein 42 -| COX3 group (COX3, COX1, 123580690 [COX5B], 123578562 [COX6B], 123585685 [COX6C], 123607996 [COX7C], 123601883 [COX8])
HTT -| SDHA group (SDHA, SDHB, SDHC, SDHD); CYTB group
BCL2 -| VDAC1
HTRA2 -| 123596914 [CYC]
APAF1 -> CASP9
PINK1 -/- PRKN
PRKN -/- MFN1/MFN2
Amyloid beta protein 40/Amyloid beta protein 42 -> PPID
Amyloid beta protein 40/Amyloid beta protein 42 -| HSD17B10
HSD17B10 -> VDAC1 group (VDAC1, SLC25A4, SLC25A31, SLC25A6, SLC25A5, PPIF, VDAC2, VDAC3, 123588854 [SLC25A4S], 123609164 [VDAC3])
VDAC1 group -> 123596914 [CYC] (indirect effect)
PPID -> VDAC1 group
PARK7 -/- BCL2L1
BCL2L1 -/- BAX
BAX -> 123596914 [CYC] (indirect effect)
PRKN -/- BAX
TNF -> TNFRSF1A/TNFRSF1B
TNFRSF1A/TNFRSF1B -> DAXX
DAXX -> MAP3K5
MAP3K5 -> MAP2K3; MAP2K6 (phosphorylation)
MAP2K3 -> MAPK12 group (MAPK12, MAPK11, MAPK14, MAPK13) (phosphorylation)
MAP2K6 -> MAPK12 group (phosphorylation)
OPTN -/- MAP1LC3B group (MAP1LC3B, MAP1LC3A, MAP1LC3C, 123582583 [MAP1LC], 123586583 [MAP1LC])
NEFL -| KIF5A group (KIF5A, KIF5B, KIF5C, KLC3, KLC1, KLC2, KLC4)
the complex of TBK1 + TANK -> SMCR8 (phosphorylation)
the complex of TBK1 + TANK -/- SQSTM1
SQSTM1 -/- MAP1LC3B group
RAB1A -/- C9orf72
C9orf72 -/- the complex of ULK1/ULK2 + ATG13 + ATG101
the complex of ULK1/ULK2 + ATG13 + ATG101 -> the complex of BECN2/BECN1 + PIK3R4 (phosphorylation)
HTT -| BECN2/BECN1
ATXN3 -/- BECN2/BECN1
ALS2 -/- RAB5A
ALS2 --- RAC1
PSEN1 -> GSK3B
GSK3B -| KIF5A group (phosphorylation)
NEFM -| KIF5A group
NEFH -| KIF5A group
MTOR -| ULK1/ULK2
ATG101 -> RB1CC1 (phosphorylation)
the complex of BECN2/BECN1 + PIK3R4 + NRBF2 + PIK3C3 + ATG14 -> 1-Phosphatidyl-1D-myo-inositol 3-phosphate
1-Phosphatidyl-1D-myo-inositol 3-phosphate -> WIPI2/WIPI1; ZFYVE1
ATG2B/ATG2A --- WIPI2/WIPI1
Calcium cation -> PPP3CB group; CAPN1/CAPN2
CAPN1/CAPN2 -> CDK5R1
PPP3CB group -> GSK3B
GSK3B -> MAPT (phosphorylation)
MAPT -| TUBA1A/123587934 [TUBA]/123591565 [TUBA]; TUBB1 group (TUBB1, TUBB6, TUBB4B, TUBB4A, TUBB2A, TUBB, 123577842 [TUBB], 123608098 [TUBB])
CALM3 group -> CAMK2A group (CAMK2A, CAMK2G, CAMK2D, CAMK2B)
CAMK2A group -> MAPT (phosphorylation)
CDK5R1 -> MAPT (phosphorylation)
PRNP -> GSK3B; CSNK2A2/CSNK2A1/CSNK2B
CSNK2A2/CSNK2A1/CSNK2B -| KIF5A group (phosphorylation)
HTT -> MAPK8/MAPK10/MAPK9
MAPK8/MAPK10/MAPK9 -| KIF5A group (phosphorylation)
FZD7 group (FZD7, FZD1, FZD2, FZD3, FZD4, FZD8, FZD5, FZD6, FZD10, FZD9) -> DVL1/DVL2/DVL3
DVL1/DVL2/DVL3 -| GSK3B
GSK3B -| CTNNB1 (phosphorylation)
CDK5 -> MAPT (phosphorylation)
SOD1 -| DNAH5 group (DNAH5, DNAH6, DNAH14, DNAH10, DNAH3, DNAH7, DNAH2, DNAH9, DNAH17, DNAH1, DNAH12, DNAH11, DNAH8, DNAI1, DNAI2, DNAL1, DNAL4, 123586590 [DNAH])
Amyloid beta protein 40/Amyloid beta protein 42 -> AGER
Amyloid beta protein 40/Amyloid beta protein 42 -> DKK1/DKK4/DKK2 (indirect effect)
DKK1/DKK4/DKK2 -| WNT1 group (WNT1, WNT2B, WNT2, WNT4, WNT5B, WNT5A, WNT6, WNT7B, WNT7A, WNT9A, WNT9B, WNT10B, WNT10A, WNT11, WNT16)
WNT1 group -> the complex of LRP6/LRP5 + FZD7 group
AGER -> HRAS/KRAS/NRAS; NOX1/CYBB/NOX4
NOX1/CYBB/NOX4 -> Superoxide
Superoxide -> RELA/NFKB1
RELA/NFKB1 => NOS2; PTGS2; TNF; IL6; IL1A/IL1B; CSF1
HRAS/KRAS/NRAS -> ARAF/BRAF/RAF1
ARAF/BRAF/RAF1 -> MAP2K1/MAP2K2 (phosphorylation)
MAP2K1/MAP2K2 -> MAPK1/MAPK3 (phosphorylation)
[Protein]-N(epsilon)-(carboxymethyl)lysine/[Protein]-N(epsilon)-(carboxyethyl)lysine/[Protein]-pyrraline -> AGER

## Genes
WNT2B (123598458): wingless-type MMTV integration site family, member 2 [K00182]
WNT2 (123606749): wingless-type MMTV integration site family, member 2 [K00182]
SDHA (123579520): succinate dehydrogenase (ubiquinone) flavoprotein subunit [K00234; EC 1.3.5.1]
SDHB (123597261): succinate dehydrogenase (ubiquinone) iron-sulfur subunit [K00235; EC 1.3.5.1]
SDHC (123586288): succinate dehydrogenase (ubiquinone) cytochrome b560 subunit [K00236]
SDHD (123600657): succinate dehydrogenase (ubiquinone) membrane anchor subunit [K00237]
WNT4 (123597346): wingless-type MMTV integration site family, member 4 [K00408]
123579083: ubiquinol-cytochrome c reductase iron-sulfur subunit [K00411; EC 7.1.1.8]
CYTB (26130223): ubiquinol-cytochrome c reductase cytochrome b subunit [K00412]
123586412: ubiquinol-cytochrome c reductase cytochrome c1 subunit [K00413]
123605639: ubiquinol-cytochrome c reductase core subunit 1 [K00414]
123589293: ubiquinol-cytochrome c reductase core subunit 2 [K00415]
123597819: ubiquinol-cytochrome c reductase subunit 6 [K00416]
123603682: ubiquinol-cytochrome c reductase subunit 8 [K00418]
123588409: ubiquinol-cytochrome c reductase subunit 9 [K00419]
GPX3 (123575949): glutathione peroxidase [K00432; EC 1.11.1.9]
GPX2 (123583991): glutathione peroxidase [K00432; EC 1.11.1.9]
GPX7 (123597896): glutathione peroxidase [K00432; EC 1.11.1.9]
GPX8 (123605765): glutathione peroxidase [K00432; EC 1.11.1.9]
GPX1 (123607486): glutathione peroxidase [K00432; EC 1.11.1.9]
123609452: glutathione peroxidase [K00432; EC 1.11.1.9]
GPX6 (123609457): glutathione peroxidase [K00432; EC 1.11.1.9]
WNT5B (123590911): wingless-type MMTV integration site family, member 5 [K00444]
WNT5A (123605760): wingless-type MMTV integration site family, member 5 [K00444]
WNT6 (123599479): wingless-type MMTV integration site family, member 6 [K00445]
WNT7B (123590618): wingless-type MMTV integration site family, member 7 [K00572]
WNT7A (123606029): wingless-type MMTV integration site family, member 7 [K00572]
PIK3C3 (123588445): phosphatidylinositol 3-kinase [K00914; EC 2.7.1.137]
WNT9A (123601072): wingless-type MMTV integration site family, member 9 [K01064]
WNT9B (123603890): wingless-type MMTV integration site family, member 9 [K01064]
PLCG1 (123580203): phosphatidylinositol phospholipase C, gamma-1 [K01116; EC 3.1.4.11]
WNT10B (123590596): wingless-type MMTV integration site family, member 10 [K01357]
WNT10A (123599480): wingless-type MMTV integration site family, member 10 [K01357]
CAPN1 (123601940): calpain-1 [K01367; EC 3.4.22.52]
WNT11 (123601140): wingless-type MMTV integration site family, member 11 [K01384]
WNT16 (123606767): wingless-type MMTV integration site family, member 16 [K01558]
APAF1 (123591125): apoptotic protease-activating factor [K02084]
APC2 (123605002): adenomatosis polyposis coli protein [K02085]
APC (123609637): adenomatosis polyposis coli protein [K02085]
CDK5 (123607119): cyclin-dependent kinase 5 [K02090; EC 2.7.11.22]
CTNNB1 (123575759): catenin beta 1 [K02105]
ATP8 (26130217): F-type H+-transporting ATPase subunit 8 [K02125]
ATP6 (26130193): F-type H+-transporting ATPase subunit a [K02126]
ATP5PB (123598437): F-type H+-transporting ATPase subunit b [K02127]
ATP5MC2 (123591987): F-type H+-transporting ATPase subunit c [K02128]
123593164: F-type H+-transporting ATPase subunit c [K02128]
123597601: F-type H+-transporting ATPase subunit c [K02128]
ATP5MC3 (123599105): F-type H+-transporting ATPase subunit c [K02128]
ATP5MC1 (123603513): F-type H+-transporting ATPase subunit c [K02128]
123607340: F-type H+-transporting ATPase subunit c [K02128]
ATP5PF (123610679): F-type H+-transporting ATPase subunit 6 [K02131]
ATP5F1A (123588355): F-type H+-transporting ATPase subunit alpha [K02132]
ATP5F1B (123589997): F-type H+-transporting ATPase subunit beta [K02133; EC 7.1.2.2]
ATP5F1D (123604992): F-type H+-transporting ATPase subunit delta [K02134]
ATP5F1E (123579929): F-type H+-transporting ATPase subunit epsilon [K02135]
123586823: F-type H+-transporting ATPase subunit epsilon [K02135]
ATP5F1C (123590560): F-type H+-transporting ATPase subunit gamma [K02136]
ATP5PO (123610622): F-type H+-transporting ATPase subunit O [K02137]
123591741: F-type H+-transporting ATPase subunit d [K02138]
ATP5PD (123604580): F-type H+-transporting ATPase subunit d [K02138]
AXIN1 (123588767): axin 1 [K02157]
BAD (123601897): Bcl-2-antagonist of cell death [K02158]
BAX (123578070): apoptosis regulator BAX [K02159]
BCL2 (123588250): apoptosis regulator Bcl-2 [K02161]
DKK1 (123576388): dickkopf 1/2/4 [K02165]
DKK4 (123588310): dickkopf 1/2/4 [K02165]
DKK2 (123594330): dickkopf 1/2/4 [K02165]
CALM3 (123578148): calmodulin [K02183]
CALM2 (123580752): calmodulin [K02183]
CALML4 (123582821): calmodulin [K02183]
CALM1 (123584214): calmodulin [K02183]
123590535: calmodulin [K02183]
123590817: calmodulin [K02183]
CALML6 (123599782): calmodulin [K02183]
CASP3 (123585211): caspase 3 [K02187; EC 3.4.22.56]
FZD2 (123603828): frizzled 2 [K02235]
COX1 (26130214): cytochrome c oxidase subunit 1 [K02256; EC 7.1.1.9]
COX3 (26130194): cytochrome c oxidase subunit 3 [K02262]
123580690: cytochrome c oxidase subunit 5B, mitochondrial [K02265]
123578562: cytochrome c oxidase subunit 6B2 isoform X1 [K02267]
123585685: cytochrome c oxidase subunit 6c [K02268]
123607996: cytochrome c oxidase subunit 7c [K02272]
123601883: cytochrome c oxidase subunit 8 [K02273]
DAXX (123608231): death-associated protein 6 [K02308]
FZD3 (123589474): frizzled 3 [K02329]
DVL1 (123597006): segment polarity protein dishevelled [K02353]
DVL2 (123604295): segment polarity protein dishevelled [K02353]
DVL3 (123611175): segment polarity protein dishevelled [K02353]
FZD4 (123601052): (RefSeq) frizzled-4 isoform X1 [K02354]
FADD (123602065): FAS-associated death domain protein [K02373]
FZD8 (123590411): frizzled 5/8 [K02375]
FZD5 (123599383): frizzled 5/8 [K02375]
FZD6 (123585627): frizzled 6 [K02376]
FZD7 (123599318): frizzled 1/7 [K02432]
FZD1 (123607537): frizzled 1/7 [K02432]
NFKB1 (123594761): nuclear factor NF-kappa-B p105 subunit [K02580]
PRKCA (123603949): classical protein kinase C alpha type [K02677; EC 2.7.11.13]
PSMA1 (123601410): 20S proteasome subunit alpha 6 [K02725; EC 3.4.25.1]
PSMA2 (123606235): 20S proteasome subunit alpha 2 [K02726; EC 3.4.25.1]
PSMA3 (123583909): 20S proteasome subunit alpha 7 [K02727; EC 3.4.25.1]
PSMA4 (123582363): 20S proteasome subunit alpha 3 [K02728; EC 3.4.25.1]
PSMA5 (123598386): 20S proteasome subunit alpha 5 [K02729; EC 3.4.25.1]
PSMA6 (123583561): 20S proteasome subunit alpha 1 [K02730; EC 3.4.25.1]
123591825: 20S proteasome subunit alpha 1 [K02730; EC 3.4.25.1]
PSMA7 (123579904): 20S proteasome subunit alpha 4 [K02731; EC 3.4.25.1]
PSMA8 (123587901): 20S proteasome subunit alpha 4 [K02731; EC 3.4.25.1]
PSMB1 (123609336): 20S proteasome subunit beta 6 [K02732; EC 3.4.25.1]
PSMB2 (123597595): 20S proteasome subunit beta 4 [K02734; EC 3.4.25.1]
PSMB3 (123603571): 20S proteasome subunit beta 3 [K02735; EC 3.4.25.1]
PSMB4 (123598693): 20S proteasome subunit beta 7 [K02736; EC 3.4.25.1]
PSMB5 (123583389): 20S proteasome subunit beta 5 [K02737; EC 3.4.25.1]
PSMB6 (123604267): 20S proteasome subunit beta 1 [K02738; EC 3.4.25.1]
PSMB7 (123593291): 20S proteasome subunit beta 2 [K02739; EC 3.4.25.1]
HRAS (123602147): GTPase HRas [K02833]
FZD10 (123587828): (RefSeq) frizzled-10 [K02842]
FZD9 (123589489): (RefSeq) frizzled-9 [K02842]
UBA52 (123607431): (RefSeq) ubiquitin-60S ribosomal protein L40 [K02927]
RPS27A (123580795): (RefSeq) ubiquitin-40S ribosomal protein S27a [K02977]
PSMD2 (123611163): 26S proteasome regulatory subunit N1 [K03028]
PSMD4 (123598683): 26S proteasome regulatory subunit N10 [K03029]
PSMD14 (123598983): 26S proteasome regulatory subunit N11 [K03030]
PSMD8 (123579010): 26S proteasome regulatory subunit N12 [K03031]
PSMD1 (123599611): 26S proteasome regulatory subunit N2 [K03032]
PSMD3 (123603604): 26S proteasome regulatory subunit N3 [K03033]
PSMD12 (123604516): 26S proteasome regulatory subunit N5 [K03035]
PSMD11 (123603317): 26S proteasome regulatory subunit N6 [K03036]
PSMD6 (123605819): 26S proteasome regulatory subunit N7 [K03037]
PSMD7 (123579386): 26S proteasome regulatory subunit N8 [K03038]
PSMD13 (123602174): 26S proteasome regulatory subunit N9 [K03039]
PSMC2 (123606347): 26S proteasome regulatory subunit T1 [K03061]
PSMC1 (123584213): 26S proteasome regulatory subunit T2 [K03062]
PSMC4 (123578950): 26S proteasome regulatory subunit T3 [K03063]
PSMC6 (123583842): 26S proteasome regulatory subunit T4 [K03064]
PSMC3 (123601662): 26S proteasome regulatory subunit T5 [K03065]
PSMC5 (123603923): 26S proteasome regulatory subunit T6 [K03066]
LRP6 (123591415): low density lipoprotein receptor-related protein 5/6 [K03068]
LRP5 (123602031): low density lipoprotein receptor-related protein 5/6 [K03068]
GSK3B (123610928): glycogen synthase kinase 3 beta [K03083; EC 2.7.11.26]
FRAT2 (123576893): frequently rearranged in advanced T-cell lymphomas 2 [K03096]
CSNK2A2 (123579236): casein kinase II subunit alpha [K03097; EC 2.7.11.1]
CSNK2A1 (123580366): casein kinase II subunit alpha [K03097; EC 2.7.11.1]
CSNK2B (123608140): casein kinase II subunit beta [K03115]
TNF (123609595): tumor necrosis factor superfamily, member 2 [K03156]
TNFRSF1A (123590011): (RefSeq) tumor necrosis factor receptor superfamily member 1A [K03158]
TRAF2 (123593499): TNF receptor-associated factor 2 [K03173; EC 2.3.2.27]
UBA1 (123595242): ubiquitin-activating enzyme E1 [K03178; EC 6.2.1.45]
WNT1 (123590747): wingless-type MMTV integration site family, member 1 [K03209]
EIF2S1 (123584018): translation initiation factor 2 subunit 1 [K03237]
CAT (123601576): catalase [K03781; EC 1.11.1.6]
CAPN2 (123585312): calpain-2 [K03853; EC 3.4.22.53]
ND1 (26130206): NADH-ubiquinone oxidoreductase chain 1 [K03878; EC 7.1.1.2]
ND3 (26130218): NADH-ubiquinone oxidoreductase chain 3 [K03880; EC 7.1.1.2]
ND4 (26130197): NADH-ubiquinone oxidoreductase chain 4 [K03881; EC 7.1.1.2]
ND4L (26130219): NADH-ubiquinone oxidoreductase chain 4L [K03882; EC 7.1.1.2]
ND5 (26130222): NADH-ubiquinone oxidoreductase chain 5 [K03883; EC 7.1.1.2]
ND6 (26130199): NADH-ubiquinone oxidoreductase chain 6 [K03884; EC 7.1.1.2]
NDUFS1 (123599363): NADH dehydrogenase (ubiquinone) Fe-S protein 1 [K03934; EC 7.1.1.2]
NDUFS2 (123586270): NADH dehydrogenase (ubiquinone) Fe-S protein 2 [K03935; EC 7.1.1.2]
NDUFS3 (123601670): NADH dehydrogenase (ubiquinone) Fe-S protein 3 [K03936; EC 7.1.1.2]
NDUFS4 (123576812): NADH dehydrogenase (ubiquinone) Fe-S protein 4 [K03937]
NDUFS5 (123597665): NADH dehydrogenase (ubiquinone) Fe-S protein 5 [K03938]
NDUFS6 (123579242): NADH dehydrogenase (ubiquinone) Fe-S protein 6 [K03939]
NDUFS7 (123605001): NADH dehydrogenase (ubiquinone) Fe-S protein 7 [K03940; EC 7.1.1.2]
NDUFS8 (123602026): NADH dehydrogenase (ubiquinone) Fe-S protein 8 [K03941; EC 7.1.1.2]
NDUFV1 (123602009): NADH dehydrogenase (ubiquinone) flavoprotein 1 [K03942; EC 7.1.1.2]
NDUFV2 (123587366): NADH dehydrogenase (ubiquinone) flavoprotein 2 [K03943; EC 7.1.1.2]
NDUFV3 (123610521): NADH dehydrogenase (ubiquinone) flavoprotein 3 [K03944]
123581635: NADH dehydrogenase (ubiquinone) 1 alpha subcomplex subunit 1 [K03945]
NDUFA1 (123594312): NADH dehydrogenase (ubiquinone) 1 alpha subcomplex subunit 1 [K03945]
NDUFA2 (123604776): NADH dehydrogenase (ubiquinone) 1 alpha subcomplex subunit 2 [K03946]
NDUFA3 (123578614): NADH dehydrogenase (ubiquinone) 1 alpha subcomplex subunit 3 [K03947]
123582021: NADH dehydrogenase (ubiquinone) 1 alpha subcomplex subunit 3 [K03947]
123583649: NADH dehydrogenase (ubiquinone) 1 alpha subcomplex subunit 4 [K03948]
COXFA4L2 (123590068): NADH dehydrogenase (ubiquinone) 1 alpha subcomplex subunit 4 [K03948]
COXFA4 (123606484): NADH dehydrogenase (ubiquinone) 1 alpha subcomplex subunit 4 [K03948]
123598204: NADH dehydrogenase (ubiquinone) 1 alpha subcomplex subunit 5 [K03949]
NDUFA5 (123606791): NADH dehydrogenase (ubiquinone) 1 alpha subcomplex subunit 5 [K03949]
NDUFA6 (123590018): NADH dehydrogenase (ubiquinone) 1 alpha subcomplex subunit 6 [K03950]
NDUFA7 (123605233): NADH dehydrogenase (ubiquinone) 1 alpha subcomplex subunit 7 [K03951]
NDUFA8 (123592789): NADH dehydrogenase (ubiquinone) 1 alpha subcomplex subunit 8 [K03952]
NDUFA9 (123592053): NADH dehydrogenase (ubiquinone) 1 alpha subcomplex subunit 9 [K03953]
NDUFA10 (123599886): NADH dehydrogenase (ubiquinone) 1 alpha subcomplex subunit 10 [K03954]
NDUFAB1 (123589310): NADH dehydrogenase (ubiquinone) 1 alpha/beta subcomplex 1, acyl-carrier protein [K03955]
NDUFA11 (123605181): NADH dehydrogenase (ubiquinone) 1 alpha subcomplex subunit 11 [K03956]
NDUFB1 (123582055): NADH dehydrogenase (ubiquinone) 1 beta subcomplex subunit 1 [K03957]
NDUFB2 (123606967): NADH dehydrogenase (ubiquinone) 1 beta subcomplex subunit 2 [K03958]
NDUFB3 (123599303): NADH dehydrogenase (ubiquinone) 1 beta subcomplex subunit 3 [K03959]
NDUFB4 (123610936): NADH dehydrogenase (ubiquinone) 1 beta subcomplex subunit 4 [K03960]
NDUFB6 (123593147): NADH dehydrogenase (ubiquinone) 1 beta subcomplex subunit 6 [K03962]
NDUFB7 (123605409): NADH dehydrogenase (ubiquinone) 1 beta subcomplex subunit 7 [K03963]
NDUFB8 (123576958): NADH dehydrogenase (ubiquinone) 1 beta subcomplex subunit 8 [K03964]
NDUFB9 (123585486): NADH dehydrogenase (ubiquinone) 1 beta subcomplex subunit 9 [K03965]
NDUFB10 (123589770): NADH dehydrogenase (ubiquinone) 1 beta subcomplex subunit 10 [K03966]
NDUFC1 (123592228): NADH dehydrogenase (ubiquinone) 1 subunit C1 [K03967]
123601105: NADH dehydrogenase (ubiquinone) 1 subunit C2 [K03968]
CHRM1 (123601851): muscarinic acetylcholine receptor M1 [K04129]
CHRM3 (123576403): muscarinic acetylcholine receptor M3 [K04131]
CHRM5 (123583653): muscarinic acetylcholine receptor M5 [K04133]
GPR37 (123606799): prosaposin receptor [K04243]
PPP3CB (123577392): serine/threonine-protein phosphatase 2B catalytic subunit [K04348; EC 3.1.3.16]
PPP3CC (123587585): serine/threonine-protein phosphatase 2B catalytic subunit [K04348; EC 3.1.3.16]
PPP3CA (123594809): serine/threonine-protein phosphatase 2B catalytic subunit [K04348; EC 3.1.3.16]
BDNF (123601523): brain-derived neurotrophic factor [K04355]
BRAF (123606964): B-Raf proto-oncogene serine/threonine-protein kinase [K04365; EC 2.7.11.1]
RAF1 (123605995): RAF proto-oncogene serine/threonine-protein kinase [K04366; EC 2.7.11.1]
MAP2K1 (123582852): mitogen-activated protein kinase kinase 1 [K04368; EC 2.7.12.2]
MAP2K2 (123605114): mitogen-activated protein kinase kinase 2 [K04369; EC 2.7.12.2]
MAPK1 (123587689): mitogen-activated protein kinase 1/3 [K04371; EC 2.7.11.24]
MAPK3 (123589819): mitogen-activated protein kinase 1/3 [K04371; EC 2.7.11.24]
ATF4 (123591500): cyclic AMP-dependent transcription factor ATF-4 [K04374]
MAPT (123603878): microtubule-associated protein tau [K04380]
IL1A (123581112): interleukin 1 alpha [K04383]
AXIN2 (123603956): axin 2 [K04385]
FASLG (123585093): (RefSeq) tumor necrosis factor ligand superfamily member 6 [K04389]
FAS (123576392): (RefSeq) tumor necrosis factor receptor superfamily member 6 isoform X1 [K04390]
RAC1 (123589226): Ras-related C3 botulinum toxin substrate 1 [K04392]
CASP7 (123577093): caspase 7 [K04397; EC 3.4.22.60]
CASP8 (123599308): caspase 8 [K04398; EC 3.4.22.61]
CASP9 (123597226): caspase 9 [K04399; EC 3.4.22.62]
MAP3K10 (123578938): mitogen-activated protein kinase kinase kinase 10 [K04418; EC 2.7.11.25]
MAP3K5 (123609057): mitogen-activated protein kinase kinase kinase 5 [K04426; EC 2.7.11.25]
MAP2K7 (123607320): mitogen-activated protein kinase kinase 7 [K04431; EC 2.7.12.2]
MAP2K3 (123603147): mitogen-activated protein kinase kinase 3 [K04432; EC 2.7.12.2]
MAP2K6 (123603984): mitogen-activated protein kinase kinase 6 [K04433; EC 2.7.12.2]
MAPK8 (123576734): mitogen-activated protein kinase 8/9/10 (c-Jun N-terminal kinase) [K04440; EC 2.7.11.24]
MAPK10 (123595735): mitogen-activated protein kinase 8/9/10 (c-Jun N-terminal kinase) [K04440; EC 2.7.11.24]
MAPK9 (123601382): mitogen-activated protein kinase 8/9/10 (c-Jun N-terminal kinase) [K04440; EC 2.7.11.24]
MAPK12 (123590106): p38 MAP kinase [K04441; EC 2.7.11.24]
MAPK11 (123590107): p38 MAP kinase [K04441; EC 2.7.11.24]
MAPK14 (123609628): p38 MAP kinase [K04441; EC 2.7.11.24]
MAPK13 (123609632): p38 MAP kinase [K04441; EC 2.7.11.24]
DDIT3 (123590845): DNA damage-inducible transcript 3 [K04452]
PSEN1 (123584065): presenilin 1 [K04505; EC 3.4.23.-]
CAMK2A (123576376): calcium/calmodulin-dependent protein kinase (CaM kinase) II [K04515; EC 2.7.11.17]
CAMK2G (123577405): calcium/calmodulin-dependent protein kinase (CaM kinase) II [K04515; EC 2.7.11.17]
CAMK2D (123593459): calcium/calmodulin-dependent protein kinase (CaM kinase) II [K04515; EC 2.7.11.17]
CAMK2B (123606146): calcium/calmodulin-dependent protein kinase (CaM kinase) II [K04515; EC 2.7.11.17]
IL1B (123581110): interleukin 1 beta [K04519]
APP (123610674): amyloid beta A4 protein [K04520]
PSEN2 (123585263): presenilin 2 [K04522; EC 3.4.23.-]
SNCA (123595334): alpha-synuclein [K04528]
HTT (123596244): huntingtin [K04533]
UBE2L3 (123587684): ubiquitin-conjugating enzyme E2 L3 [K04552; EC 2.3.2.23]
UBE2J2 (123597011): ubiquitin-conjugating enzyme E2 J2 [K04554; EC 2.3.2.23]
UBE2G2 (123610473): ubiquitin-conjugating enzyme E2 G2 [K04555; EC 2.3.2.23]
PRKN (123609266): parkin [K04556; EC 2.3.2.31]
123587258: septin-5 isoform X1 [K04557]
SNCAIP (123602363): synphilin-1 [K04558]
HIP1 (123589377): huntingtin interacting protein 1 [K04559]
STX1A (123588805): syntaxin-1A isoform X1 [K04560]
SOD1 (123575914): superoxide dismutase, Cu-Zn family [K04565; EC 1.15.1.1]
CCS (123601962): copper chaperone for superoxide dismutase [K04569]
BCL2L1 (123580336): Bcl-2-like 1 (apoptosis regulator Bcl-X) [K04570]
NEFL (123587261): neurofilament light polypeptide [K04572]
NEFM (123587265): neurofilament medium polypeptide (neurofilament 3) [K04573]
NEFH (123588157): neurofilament heavy polypeptide [K04574]
ALS2 (123599313): amyotrophic lateral sclerosis 2 protein [K04575]
GRM1 (123609127): metabotropic glutamate receptor 1 [K04603]
GRM5 (123601043): metabotropic glutamate receptor 5 [K04604]
GNAQ (123593351): guanine nucleotide-binding protein G(q) subunit alpha [K04634]
IFT57 (123610832): intraflagellar transport protein 57 [K04638]
DCTN1 (123580977): dynactin 1 [K04648]
BID (123591267): BH3 interacting domain death agonist [K04726]
RELA (123602296): transcription factor p65 [K04735]
123600580: caspase 12 [K04741; EC 3.4.22.-]
CHRNA7 (123582609): nicotinic acetylcholine receptor alpha-7 [K04809]
CACNA1B (123593754): voltage-dependent calcium channel N type alpha-1B [K04849]
CACNA1C (123591276): voltage-dependent calcium channel L type alpha-1C [K04850]
CACNA1D (123605748): voltage-dependent calcium channel L type alpha-1D [K04851]
CACNA1F (123595280): voltage-dependent calcium channel L type alpha-1F [K04853]
CACNA1S (123586917): voltage-dependent calcium channel L type alpha-1S [K04857]
ITPR1 (123605915): inositol 1,4,5-triphosphate receptor type 1 [K04958]
ITPR2 (123590145): inositol 1,4,5-triphosphate receptor type 2 [K04959]
ITPR3 (123608252): inositol 1,4,5-triphosphate receptor type 3 [K04960]
RYR1 (123578999): ryanodine receptor 1 [K04961]
RYR2 (123576415): (RefSeq) ryanodine receptor 2 isoform X1 [K04962]
RYR3 (123583236): ryanodine receptor 3 [K04963]
TRPC3 (123593024): transient receptor potential cation channel subfamily C member 3 [K04966]
SLC6A3 (123583959): solute carrier family 6 (neurotransmitter transporter, dopamine) member 3 [K05036]
TNFRSF1B (123597196): (RefSeq) tumor necrosis factor receptor superfamily member 1B isoform X1 [K05141]
GRIA1 (123575836): glutamate receptor 1 [K05197]
GRIA2 (123590958): glutamate receptor 2 [K05198]
GRIA3 (123595190): glutamate receptor 3 [K05199]
GRIA4 (123600584): glutamate receptor 4 [K05200]
GRIN1 (123593831): glutamate receptor ionotropic, NMDA 1 [K05208]
GRIN2A (123589657): glutamate receptor ionotropic, NMDA 2A [K05209]
GRIN2B (123591726): glutamate receptor ionotropic, NMDA 2B [K05210]
GRIN2C (123604521): glutamate receptor ionotropic, NMDA 2C [K05211]
GRIN2D (123578107): glutamate receptor ionotropic, NMDA 2D [K05212]
IL6 (123606540): interleukin 6 [K05405]
TBK1 (123591155): TANK-binding kinase 1 [K05410; EC 2.7.11.10]
CSF1 (123598405): macrophage colony-stimulating factor 1 [K05453]
UCHL1 (123596060): ubiquitin carboxyl-terminal hydrolase L1 [K05611; EC 3.4.19.12]
PRNP (123580464): major prion protein [K05634]
PARK7 (123597138): protein DJ-1 [K05687; EC 3.5.1.124]
PINK1 (123597322): PTEN induced putative kinase 1 [K05688; EC 2.7.11.1]
ATP2A2 (123588216): P-type Ca2+ transporter type 2A [K05853; EC 7.2.2.10]
ATP2A1 (123589548): P-type Ca2+ transporter type 2A [K05853; EC 7.2.2.10]
ATP2A3 (123603155): P-type Ca2+ transporter type 2A [K05853; EC 7.2.2.10]
PLCB1 (123580491): phosphatidylinositol phospholipase C, beta [K05858; EC 3.1.4.11]
PLCB4 (123580494): phosphatidylinositol phospholipase C, beta [K05858; EC 3.1.4.11]
PLCB2 (123583174): phosphatidylinositol phospholipase C, beta [K05858; EC 3.1.4.11]
PLCB3 (123601890): phosphatidylinositol phospholipase C, beta [K05858; EC 3.1.4.11]
VDAC1 (123603753): voltage-dependent anion channel protein 1 [K05862]
SLC25A4 (123585295): solute carrier family 25 (mitochondrial adenine nucleotide translocator), member 4/5/6/31 [K05863]
123588854: solute carrier family 25 (mitochondrial adenine nucleotide translocator), member 4/5/6/31 [K05863]
SLC25A31 (123592712): solute carrier family 25 (mitochondrial adenine nucleotide translocator), member 4/5/6/31 [K05863]
SLC25A6 (123594905): solute carrier family 25 (mitochondrial adenine nucleotide translocator), member 4/5/6/31 [K05863]
SLC25A5 (123595238): solute carrier family 25 (mitochondrial adenine nucleotide translocator), member 4/5/6/31 [K05863]
PPID (123590853): peptidyl-prolyl isomerase D [K05864; EC 5.2.1.8]
MFN2 (123597192): mitofusin 2 [K06030; EC 3.6.5.-]
PPP3R1 (123580885): serine/threonine-protein phosphatase 2B regulatory subunit [K06268]
PPP3R2 (123593663): serine/threonine-protein phosphatase 2B regulatory subunit [K06268]
ADRM1 (123579900): 26S proteasome regulatory subunit N13 [K06691]
PSMD9 (123588555): 26S proteasome regulatory subunit N4 [K06693]
MTOR (123597172): serine/threonine-protein kinase mTOR [K07203; EC 2.7.11.1]
123587934: tubulin alpha-3 chain [K07374]
123591565: tubulin alpha-1B chain [K07374]
TUBA1A (123591566): tubulin alpha-1A chain [K07374]
123577842: tubulin beta [K07375]
TUBB1 (123579927): tubulin beta [K07375]
TUBB6 (123588142): tubulin beta [K07375]
TUBB4B (123593412): tubulin beta [K07375]
TUBB4A (123605197): tubulin beta [K07375]
123608098: tubulin beta [K07375]
TUBB2A (123608101): tubulin beta [K07375]
TUBB (123609561): tubulin beta [K07375]
PRPH (123590638): peripherin [K07607]
KRAS (123591324): GTPase KRas [K07827]
NRAS (123598503): GTPase NRas [K07828]
RAB1A (123580869): Ras-related protein Rab-1A [K07874]
RAB5A (123611620): Ras-related protein Rab-5A [K07887]
RAB8A (123605468): Ras-related protein Rab-8A [K07901]
RAB39B (123594989): Ras-related protein Rab-39B [K07925]
NOX1 (123594683): NADPH oxidase 1 [K08008]
ULK2 (123603082): serine/threonine-protein kinase ULK2 [K08269; EC 2.7.11.1]
ATG13 (123602275): autophagy-related protein 13 [K08331]
PIK3R4 (123611571): phosphoinositide-3-kinase, regulatory subunit 4 [K08333; EC 2.7.11.1]
BECN2 (123586527): beclin [K08334]
BECN1 (123603755): beclin [K08334]
HTRA2 (123581006): HtrA serine peptidase 2 [K08669; EC 3.4.21.108]
HSD17B10 (123595092): 3-hydroxyacyl-CoA dehydrogenase / 3-hydroxy-2-methylbutyryl-CoA dehydrogenase [K08683; EC 1.1.1.35, 1.1.1.178]
123596914: cytochrome c, testis-specific-like [K08738]
UBC (123587394): ubiquitin B/C [K08770]
123599343: ubiquitin B/C [K08770]
UBB (123603063): ubiquitin B/C [K08770]
LRRK2 (123591915): leucine-rich repeat kinase 2 [K08844; EC 2.7.11.1]
ARAF (123595376): A-Raf proto-oncogene serine/threonine-protein kinase [K08845; EC 2.7.11.1]
ERN1 (123603937): serine/threonine-protein kinase/endoribonuclease IRE1 [K08852; EC 2.7.11.1, 3.1.26.-]
EIF2AK3 (123581095): eukaryotic translation initiation factor 2-alpha kinase 3 [K08860; EC 2.7.11.1]
CSNK1A1 (123576514): casein kinase 1, alpha [K08957; EC 2.7.11.1]
123592180: casein kinase 1, epsilon [K08960; EC 2.7.11.1]
XBP1 (123588533): X box-binding protein 1 [K09027]
ATF6 (123586944): cyclic AMP-dependent transcription factor ATF-6 alpha [K09054]
HSPA5 (123593876): endoplasmic reticulum chaperone BiP [K09490; EC 5.6.1.10]
PPIF (123576670): peptidyl-prolyl isomerase F (cyclophilin D) [K09565; EC 5.2.1.8]
KIF5A (123590839): kinesin family member 5 (plus-end-directed kinesin ATPase) [K10396; EC 5.6.1.3]
KIF5B (123591611): kinesin family member 5 (plus-end-directed kinesin ATPase) [K10396; EC 5.6.1.3]
KIF5C (123598914): kinesin family member 5 (plus-end-directed kinesin ATPase) [K10396; EC 5.6.1.3]
KLC3 (123578775): kinesin light chain [K10407]
KLC1 (123582130): kinesin light chain [K10407]
KLC2 (123602329): kinesin light chain [K10407]
KLC4 (123608404): kinesin light chain [K10407]
DNAH5 (123578729): dynein axonemal heavy chain [K10408]
DNAH6 (123581032): dynein axonemal heavy chain [K10408]
DNAH14 (123585296): dynein axonemal heavy chain [K10408]
123586590: dynein axonemal heavy chain [K10408]
DNAH10 (123588540): dynein axonemal heavy chain [K10408]
DNAH3 (123588960): dynein axonemal heavy chain [K10408]
DNAH7 (123599251): dynein axonemal heavy chain [K10408]
DNAH2 (123602975): dynein axonemal heavy chain [K10408]
DNAH9 (123603024): dynein axonemal heavy chain [K10408]
DNAH17 (123604602): dynein axonemal heavy chain [K10408]
DNAH1 (123605710): dynein axonemal heavy chain [K10408]
DNAH12 (123605772): dynein axonemal heavy chain [K10408]
DNAH11 (123606537): dynein axonemal heavy chain [K10408]
DNAH8 (123608321): dynein axonemal heavy chain [K10408]
DNAI1 (123593738): dynein axonemal intermediate chain 1 [K10409]
DNAL1 (123584074): dynein axonemal light chain 1 [K10411]
DNAL4 (123590556): dynein axonemal light chain 4 [K10412]
DCTN2 (123590844): dynactin 2 [K10424]
DCTN3 (123592534): dynactin 3 [K10425]
DCTN4 (123576084): dynactin 4 [K10426]
DCTN5 (123589508): dynactin 5 [K10427]
DCTN6 (123586591): dynactin 6 [K10428]
123600397: dynactin 6 [K10428]
MAP1LC3B (123577750): microtubule-associated protein 1 light chain [K10435]
MAP1LC3A (123579587): microtubule-associated protein 1 light chain [K10435]
123582583: microtubule-associated protein 1 light chain [K10435]
MAP1LC3C (123585212): microtubule-associated protein 1 light chain [K10435]
123586583: microtubule-associated protein 1 light chain [K10435]
UBE2G1 (123602947): ubiquitin-conjugating enzyme E2 G1 [K10575; EC 2.3.2.23]
UBE2J1 (123608724): ubiquitin-conjugating enzyme E2 J1 [K10578; EC 2.3.2.23]
UBA7 (123607499): ubiquitin-activating enzyme E1-like [K10698; EC 6.2.1.45]
VAPB (123579940): vesicle-associated membrane protein-associated protein B [K10707]
SEM1 (123606460): 26 proteasome complex subunit DSS1 [K10881]
123609915: 26 proteasome complex subunit DSS1 [K10881]
DNAI2 (123604533): dynein axonemal intermediate chain 2 [K11143]
NDUFB11 (123595321): NADH dehydrogenase (ubiquinone) 1 beta subcomplex subunit 11 [K11351]
123577515: NADH dehydrogenase (ubiquinone) 1 alpha subcomplex subunit 12 [K11352]
NDUFA12 (123592102): NADH dehydrogenase (ubiquinone) 1 alpha subcomplex subunit 12 [K11352]
NDUFA13 (123605533): NADH dehydrogenase (ubiquinone) 1 alpha subcomplex subunit 13 [K11353]
TOMM40 (123578792): mitochondrial import receptor subunit TOM40 [K11518]
TOMM40L (123586275): mitochondrial import receptor subunit TOM40 [K11518]
DERL1 (123585515): Derlin-1 [K11519]
CDK5R1 (123603319): cyclin-dependent kinase 5 activator 1 [K11716]
DLG4 (123604294): discs large protein 4 [K11828]
ATXN3 (123582053): ataxin-3 [K11863; EC 3.4.22.-]
PTGS2 (123584985): prostaglandin-endoperoxide synthase 2 [K11987; EC 1.14.99.1]
CHMP2B (123610738): charged multivesicular body protein 2B [K12192]
TANK (123598981): TRAF family member-associated NF-kappa-B activator [K12650]
FUS (123589577): RNA-binding protein FUS [K13098]
NOS1 (123587304): nitric-oxide synthase, brain [K13240; EC 1.14.13.39]
NOS2 (123603284): nitric-oxide synthase, inducible [K13241; EC 1.14.13.39]
VCP (123593016): transitional endoplasmic reticulum ATPase [K13525]
BAK1 (123608251): Bcl-2 homologous antagonist/killer [K14021]
SQSTM1 (123601436): sequestosome 1 [K14381]
VDAC2 (123577425): voltage-dependent anion channel protein 2 [K15040]
VDAC3 (123588303): voltage-dependent anion channel protein 3 [K15041]
123609164: voltage-dependent anion channel protein 3 [K15041]
PDYN (123580405): proenkephalin B (prodynorphin) [K15840]
ACTR1A (123577008): centractin [K16575]
ACTR1B (123580686): centractin [K16575]
ACTR10 (123583905): actin-related protein 10 [K16576]
RB1CC1 (123586295): RB1-inducible coiled-coil protein 1 [K17589]
ZFYVE1 (123584061): zinc finger FYVE domain-containing protein 1 [K17603]
ATG14 (123583879): beclin 1-associated autophagy-related key regulator [K17889]
ATG2B (123584285): autophagy-related protein 2 [K17906]
ATG2A (123601913): autophagy-related protein 2 [K17906]
WIPI2 (123589629): autophagy-related protein 18 [K17908]
WIPI1 (123603968): autophagy-related protein 18 [K17908]
SPG11 (123583097): spatacsin [K19026]
PRKCB (123589468): classical protein kinase C beta type [K19662; EC 2.7.11.13]
PRKCG (123578626): classical protein kinase C gamma type [K19663; EC 2.7.11.13]
AGER (123608183): receptor for advanced glycosylation end products [K19722]
ATG101 (123590323): autophagy-related protein 101 [K19730]
OPTN (123591189): optineurin [K19946]
SIGMAR1 (123592859): sigma non-opioid intracellular receptor [K20719]
MCU (123576636): calcium uniporter protein, mitochondrial [K20858]
NRBF2 (123576570): nuclear receptor-binding factor 2 [K21246]
MFN1 (123611219): mitofusin 1 [K21356; EC 3.6.5.-]
ULK1 (123587784): serine/threonine-protein kinase ULK1 [K21357; EC 2.7.11.1]
CYBB (123594326): NADPH oxidase 2 [K21421; EC 1.-.-.-]
NOX4 (123601041): NADPH oxidase 4 [K21423; EC 1.6.3.-]
FIG4 (123608849): phosphatidylinositol 3,5-bisphosphate 5-phosphatase [K22913; EC 3.1.3.-]
TARDBP (123597171): TAR DNA-binding protein 43 [K23600]
C9orf72 (123592686): guanine nucleotide exchange protein C9orf72 [K23609]
WDR41 (123607183): WD repeat-containing protein 41 [K23610]
SMCR8 (123603108): guanine nucleotide exchange protein SMCR8 [K23611]
ATXN1L (123579404): ataxin-1 [K23616]
ATXN1 (123608001): ataxin-1 [K23616]
ATXN2 (123587315): ataxin-2 [K23625]
ATXN2L (123589701): ataxin-2 [K23625]
SPTBN2 (123601966): spectrin beta, non-erythrocytic 2 [K23932]
